A KEGG organism pathway
Organism: Pantoea allii (Prokaryotes > Bacteria > Enterobacteria > Pantoea)
Genes are placed on KEGG's reference pathway by orthology. The organism may not use every step.
Only part of this genome's gene assignments is listed here.

Interactions and regulation (reference wiring, genes placed by orthology):
  Key: -> activation, -| inhibition, => induced expression, =| repressed expression, --- binding, -+- dissociation, ..> indirect effect, -/- lost interaction, ... state change.
  Orthophosphate is linked to phoR (relation type not given)
  Magnesium cation is linked to phoQ (relation type not given)
  phoQ -> phoP (phosphorylation)
  Polymyxin B is linked to phoQ (relation type not given)
  ompR => ompC
  csrA => barA
  pmrA => arnB
  L-Noradrenaline/L-Adrenaline -> qseC
  qseC -> qseB (phosphorylation)
  qseB => motA
  glnD -> glnB
  glnB -> glnL
  glnL -> glnG (phosphorylation)
  glnG => glnA
  Nitrogen is linked to glnL (relation type not given)
  L-Noradrenaline/L-Adrenaline is linked to qseC (relation type not given)

Genes:
  narI (ACRPH8_09175): nitrate reductase gamma subunit [K00374; EC 1.7.5.1, 1.7.99.-]
  cydX (ACRPH8_15885): cytochrome bd-I ubiquinol oxidase subunit X [K00424; EC 7.1.1.7]
  cheR (ACRPH8_09365): chemotaxis protein methyltransferase CheR [K00575; EC 2.1.1.80]
  glnD (ACRPH8_18005): [protein-PII] uridylyltransferase [K00990; EC 2.7.7.59]
  glsB (ACRPH8_22625): glutaminase [K01425; EC 3.5.1.2]
  ampC (ACRPH8_10740): beta-lactamase class C [K01467; EC 3.5.2.6]
  kdpF (ACRPH8_01235): potassium-transporting ATPase KdpF subunit [K01545]
  glnA (ACRPH8_00505): glutamine synthetase [K01915; EC 6.3.1.2]
  flgM (ACRPH8_11185): negative regulator of flagellin synthesis FlgM [K02398]
  flgM (ACRPH8_14090): negative regulator of flagellin synthesis FlgM [K02398]
  motA (ACRPH8_09335): chemotaxis protein MotA [K02556]
  motA (ACRPH8_11065): chemotaxis protein MotA [K02556]
  rpoN (ACRPH8_19800): RNA polymerase sigma-54 factor [K03092]
  cheA (ACRPH8_09345): two-component system, chemotaxis family, sensor kinase CheA [K03407; EC 2.7.13.3]
  csrA (ACRPH8_05100): carbon storage regulator [K03563]
  glnB (ACRPH8_05890): nitrogen regulatory protein P-II 1 [K04751]
  degP (ACRPH8_18030): serine protease Do [K04771; EC 3.4.21.107]
  ACRPH8_23585: fimbria/pilus outer membrane usher protein [K07347]
  phoR (ACRPH8_17175): two-component system, OmpR family, phosphate regulon sensor histidine kinase PhoR [K07636; EC 2.7.13.3]
  phoQ (ACRPH8_13855): two-component system, OmpR family, sensor histidine kinase PhoQ [K07637; EC 2.7.13.3]
  rstB (ACRPH8_10520): two-component system, OmpR family, sensor histidine kinase RstB [K07639; EC 2.7.13.3]
  qseC (ACRPH8_00380): two-component system, OmpR family, sensor histidine kinase QseC [K07645; EC 2.7.13.3]
  ompR (ACRPH8_01835): two-component system, OmpR family, phosphate regulon response regulator OmpR [K07659]
  phoP (ACRPH8_13850): two-component system, OmpR family, response regulator PhoP [K07660]
  qseB (ACRPH8_00385): two-component system, OmpR family, response regulator QseB [K07666]
  barA (ACRPH8_04875): two-component sensor histidine kinase BarA [K07678; EC 2.7.13.3]
  glnL (ACRPH8_00500): two-component system, NtrC family, nitrogen regulation sensor histidine kinase GlnL [K07708; EC 2.7.13.3]
  glnG (ACRPH8_00495): two-component system, NtrC family, nitrogen regulation response regulator GlnG [K07712]
  glrR (ACRPH8_05885): two-component system, NtrC family, response regulator GlrR [K07715]
  pmrA (ACRPH8_09305): two-component system, OmpR family, response regulator BasR [K07771]
  tctD (ACRPH8_07085): two-component system, OmpR family, response regulator TctD [K07774]
  ACRPH8_07820: MdtB/MuxB family multidrug efflux RND transporter permease subunit [K07788]
  arnB (ACRPH8_22075): UDP-4-amino-4-deoxy-L-arabinose-oxoglutarate aminotransferase [K07806; EC 2.6.1.87]
  ddpX (ACRPH8_01460): zinc D-Ala-D-Ala dipeptidase [K08641; EC 3.4.13.22]
  ompC (ACRPH8_05495): outer membrane pore protein C [K09475]
  ompC (ACRPH8_07445): outer membrane pore protein C [K09475]
  gltK (ACRPH8_16160): glutamate/aspartate transport system permease protein [K10002]
  crp (ACRPH8_01995): CRP/FNR family transcriptional regulator, cyclic AMP receptor protein [K10914]
  tolC (ACRPH8_03570): outer membrane protein [K12340]
  wzc (ACRPH8_07880): tyrosine-protein kinase Etk/Wzc [K16692; EC 2.7.10.3]
  acrD (ACRPH8_06285): multidrug efflux pump [K18324]

Name of this pathway: Two-component system - Pantoea allii
KEGG pathway palt02020
Class: Environmental Information Processing > Signal transduction
